A KEGG organism pathway
Organism: Natronobacterium lacisalsi (Prokaryotes > Archaea > Methanobacteriota > Natronobacterium)
Projected from a reference pathway through KEGG orthologs, so not all of it need apply to this organism.

## Genes
CHINAEXTREME00965: preprotein translocase subunit SecD [K03072]
CHINAEXTREME00970: preprotein translocase subunit SecF [K03074]
CHINAEXTREME13815: preprotein translocase subunit SecY [K03076]
CHINAEXTREME05015: signal recognition particle-docking protein FtsY [K03110]
CHINAEXTREME04800: signal recognition particle protein [K03106; EC 3.6.5.4]
CHINAEXTREME11975: Sec-independent protein translocase TatA [K03116]
CHINAEXTREME18825: Sec-independent protein translocase TatA [K03116]
CHINAEXTREME03740: translocase [K03118]
CHINAEXTREME03745: translocase [K03118]

This pathway is Bacterial secretion system - Natronobacterium lacisalsi.
KEGG pathway hlc03070
Class: Environmental Information Processing > Membrane transport

Gram-negative bacteria secrete a wide range of proteins whose functions include biogenesis of organelles, such as pilli and flagella, nutrient acquisition, virulence, and efflux of drugs and other toxins. Six distinct secretion systems have been shown to mediate protein export through the inner and outer membranes of Gram-negative bacteria. These pathways are highly conserved throughout the Gram-negative bacterial species. In Gram-positive bacteria, secreted proteins are commonly translocated across the single membrane by the Sec pathway or the two-arginine (Tat) pathway.
